Organism: Castanea mollissima
Source: PlantRegMap (part 2 of 3)

Genes with the motif in their promoter, continued:
maker-scaffold04000-augustus-gene-0.17, maker-scaffold07459-augustus-gene-0.8, maker-scaffold39991-augustus-gene-0.5, g31993, g76798, maker-scaffold00702-snap-gene-0.42, g27283, g43742, augustus_masked-scaffold00114-abinit-gene-0.13, g38468, maker-scaffold12068-augustus-gene-0.10, maker-scaffold03504-snap-gene-0.30, maker-scaffold01840-snap-gene-0.32, g44274, g26389, g71832, g77734, g57165, g76919, g10594, g79354, maker-scaffold38903-augustus-gene-0.2, maker-scaffold05365-augustus-gene-0.12, g75389, maker-scaffold06037-augustus-gene-0.13,
g24747, g33936, g77865, g4523, augustus_masked-scaffold00358-abinit-gene-0.7, g29731, maker-scaffold02268-snap-gene-0.23, g47800, g70660, g79714, g5432, augustus_masked-scaffold13973-abinit-gene-0.0, g41280, maker-scaffold04367-snap-gene-0.15, g58229, maker-scaffold11671-snap-gene-0.4, snap_masked-scaffold03433-abinit-gene-0.14, maker-scaffold32942-snap-gene-0.6, maker-scaffold00779-augustus-gene-0.29, g78820, augustus_masked-scaffold04783-abinit-gene-0.3, augustus_masked-scaffold00777-abinit-gene-0.12, maker-scaffold03267-snap-gene-0.18, snap_masked-scaffold02641-abinit-gene-0.10, g64409,
augustus_masked-scaffold05033-abinit-gene-0.0, g57550, g73381, g80003, g5141, maker-scaffold01372-augustus-gene-0.33, g21783, g39411, augustus_masked-scaffold31025-abinit-gene-0.0, g13569, augustus_masked-scaffold05058-abinit-gene-0.7, g74825, g76557, maker-scaffold06885-augustus-gene-0.11, g48092, g40247, augustus_masked-scaffold10203-abinit-gene-0.0, snap_masked-scaffold00801-abinit-gene-0.35, maker-scaffold10248-snap-gene-0.5, g30781, maker-scaffold06134-snap-gene-0.27, g76827, augustus_masked-scaffold22193-abinit-gene-0.1, g43864, g50806,
g37295, g77835, maker-scaffold12625-augustus-gene-0.12, g5784, snap_masked-scaffold00274-abinit-gene-0.37, g78993, maker-scaffold00363-augustus-gene-1.10, augustus_masked-scaffold23892-abinit-gene-0.1, g56381, g45119, maker-scaffold01572-augustus-gene-0.32, snap_masked-scaffold36931-abinit-gene-0.3, maker-scaffold01676-augustus-gene-0.28, snap_masked-scaffold37524-abinit-gene-0.3, g47181, maker-scaffold03404-snap-gene-0.37, g62660, maker-scaffold04631-augustus-gene-0.18, maker-scaffold00548-augustus-gene-1.11, g75419, augustus_masked-scaffold00081-abinit-gene-1.0, g21789, snap_masked-scaffold01968-abinit-gene-0.16, maker-scaffold16552-augustus-gene-0.2, g71382,
snap_masked-scaffold27663-abinit-gene-0.1, maker-scaffold08376-augustus-gene-0.5, g11349, maker-scaffold02350-snap-gene-0.30, g23173, augustus_masked-scaffold17560-abinit-gene-0.0, g15586, g36841, g12475, g59161, maker-scaffold01898-snap-gene-0.37, maker-scaffold05339-snap-gene-0.12, g70229, maker-scaffold10887-snap-gene-0.4, g13441, g52550, g13136, g42934, g52995, maker-scaffold04816-augustus-gene-0.21, g61973, g31240, g78344, g29664, g2572,
g51389, maker-scaffold02940-augustus-gene-0.17, g49584, maker-scaffold03429-augustus-gene-0.20, g67792, g61588, snap_masked-scaffold07651-abinit-gene-0.8, g65949, g74550, augustus_masked-scaffold02309-abinit-gene-0.12, g20798, g78859, maker-scaffold05359-augustus-gene-0.19, g79703, maker-scaffold07918-snap-gene-0.10, snap_masked-scaffold00359-abinit-gene-0.17, g24105, g61097, g22939, g70281, g77777, g9461, g18048, maker-scaffold23384-augustus-gene-0.3, snap_masked-scaffold36678-abinit-gene-0.4,
g69597, augustus_masked-scaffold00046-abinit-gene-0.9, g18121, g62758, g80070, g17460, maker-scaffold05280-augustus-gene-0.16, g77178, g79946, g23872, snap_masked-scaffold36491-abinit-gene-0.2, g77131, maker-scaffold03700-snap-gene-0.23, maker-scaffold03667-snap-gene-0.17, snap_masked-scaffold33287-abinit-gene-0.1, augustus_masked-scaffold00678-abinit-gene-0.6, g76794, g53736, g77983, snap_masked-scaffold02216-abinit-gene-0.14, g1841, maker-scaffold01110-augustus-gene-0.32, g39857, maker-scaffold08611-augustus-gene-0.7, augustus_masked-scaffold01338-abinit-gene-0.13,
g79631, maker-scaffold10230-augustus-gene-0.7, g74649, maker-scaffold07375-snap-gene-0.20, maker-scaffold00055-augustus-gene-1.38, maker-scaffold00176-snap-gene-1.27, g78849, maker-scaffold16107-snap-gene-0.4, g77453, g69692, g13325, g9872, g75967, g47055, g71063, g16926, maker-scaffold10521-augustus-gene-0.8, g44085, g79411, maker-scaffold00664-augustus-gene-0.32, snap_masked-scaffold01614-abinit-gene-0.20, g79664, g25289, g78994, maker-scaffold03868-snap-gene-0.15,
g32241, g67727, g29116, g47339, augustus_masked-scaffold01861-abinit-gene-0.8, g80132, g10374, g23904, g53882, maker-scaffold06143-snap-gene-0.16, g78916, g25960, maker-scaffold02115-augustus-gene-0.17, g20655, maker-scaffold02056-augustus-gene-0.28, snap_masked-scaffold02243-abinit-gene-0.26, maker-scaffold00935-snap-gene-0.33, maker-scaffold03091-augustus-gene-0.21, augustus_masked-scaffold03500-abinit-gene-0.4, maker-scaffold00083-snap-gene-1.43, g46514, augustus_masked-scaffold14703-abinit-gene-0.2, maker-scaffold08031-augustus-gene-0.5, g22162, maker-scaffold22537-snap-gene-0.5,
g62885, g50460, g80343, g53859, maker-scaffold03688-snap-gene-0.20, g54199, maker-scaffold01391-augustus-gene-0.13, maker-scaffold00021-augustus-gene-0.52, g68049, g49221, maker-scaffold12156-augustus-gene-0.5, g54902, maker-scaffold15109-augustus-gene-0.7, g59947, maker-scaffold01728-augustus-gene-0.27, maker-scaffold04895-augustus-gene-0.20, g39342, g69992, g23565, g64515, g66183, g17531, g17004, augustus_masked-scaffold14621-abinit-gene-0.2, maker-scaffold30699-augustus-gene-0.5,
g1429, maker-scaffold08960-augustus-gene-0.6, snap_masked-scaffold29725-abinit-gene-0.1, maker-scaffold00483-snap-gene-0.33, g69795, g19604, g11086, g71290, maker-scaffold00293-augustus-gene-0.34, g31833, g53548, maker-scaffold02381-snap-gene-0.26, maker-scaffold09076-augustus-gene-0.11, g73872, g2328, g21464, g77035, maker-scaffold02023-augustus-gene-0.31, g3384, g11979, augustus_masked-scaffold02619-abinit-gene-0.7, g72363, g15244, g40578, maker-scaffold00297-snap-gene-1.22,
snap_masked-scaffold06152-abinit-gene-0.13, g76983, g80088, augustus_masked-scaffold00434-abinit-gene-1.1, g6708, augustus_masked-scaffold00778-abinit-gene-0.6, maker-scaffold00993-snap-gene-0.59, g12816, maker-scaffold02823-snap-gene-0.35, maker-scaffold00834-augustus-gene-0.36, g33262, maker-scaffold01425-augustus-gene-0.43, maker-scaffold11697-augustus-gene-0.5, g49192, augustus_masked-scaffold00676-abinit-gene-0.11, maker-scaffold07326-augustus-gene-0.11, maker-scaffold03837-augustus-gene-0.19, g73950, g66188, g3770, maker-scaffold02238-snap-gene-0.23, g13155, g7539, g68541, g13440,
g53692, g27892, g11585, g70917, augustus_masked-scaffold00382-abinit-gene-1.2, g76952, g70177, g79567, maker-scaffold01418-snap-gene-0.34, g57541, g14128, snap_masked-scaffold10688-abinit-gene-0.7, maker-scaffold37132-augustus-gene-0.2, g41493, augustus_masked-scaffold01118-abinit-gene-0.8, g27641, g24966, g62175, g71909, g64958, g74231, g72115, augustus_masked-scaffold02946-abinit-gene-0.1, snap_masked-scaffold39435-abinit-gene-0.3, g71095,
g59667, g35914, g79952, augustus_masked-scaffold15374-abinit-gene-0.0, g35682, g41405, g44572, maker-scaffold00587-snap-gene-0.44, g9691, g78269, g13535, g80267, maker-scaffold07006-snap-gene-0.13, g18120, g66898, g17901, g22013, augustus_masked-scaffold02588-abinit-gene-0.3, g72696, g78428, g31319, maker-scaffold00824-augustus-gene-0.20, g49709, maker-scaffold00624-snap-gene-0.39, g4539,
g73393, g47581, g52650, g74606, g65623, g79113, g1835, maker-scaffold03930-augustus-gene-0.12, g59478, g64688, g79506, g12532, maker-scaffold01316-augustus-gene-0.36, g57564, g33523, g74340, g57706, g6356, g21396, g67339, maker-scaffold13307-augustus-gene-0.6, g77279, maker-scaffold02966-augustus-gene-0.11, g19013, g55070,
g55076, g71625, snap_masked-scaffold01008-abinit-gene-0.18, augustus_masked-scaffold06442-abinit-gene-0.1, g80192, augustus_masked-scaffold00732-abinit-gene-0.7, snap_masked-scaffold40531-abinit-gene-0.1, g57520, augustus_masked-scaffold34692-abinit-gene-0.0, maker-scaffold08701-snap-gene-0.7, maker-scaffold02269-snap-gene-0.33, maker-scaffold06890-snap-gene-0.9, g45331, g72609, g34740, augustus_masked-scaffold35835-abinit-gene-0.1, maker-scaffold01823-augustus-gene-0.19, maker-scaffold00357-augustus-gene-0.38, maker-scaffold07945-snap-gene-0.13, maker-scaffold00335-snap-gene-1.7, augustus_masked-scaffold03716-abinit-gene-0.10, g71676, maker-scaffold07093-augustus-gene-0.14, g8387, maker-scaffold17357-augustus-gene-0.3,
g5855, g50842, g10961, g77196, maker-scaffold03504-augustus-gene-0.28, g58172, maker-scaffold04480-snap-gene-0.14, g67176, g32366, g69144, maker-scaffold01727-augustus-gene-0.32, g75870, maker-scaffold00005-snap-gene-2.51, augustus_masked-scaffold00891-abinit-gene-0.9, g74646, maker-scaffold00033-snap-gene-1.40, g78710, g59170, g73969, g79778, g73278, maker-scaffold04603-snap-gene-0.26, g50879, g2842, augustus_masked-scaffold01955-abinit-gene-0.6,
g22348, g30980, g38394, g11429, maker-scaffold15889-augustus-gene-0.3, g66600, g13598, g2138, augustus_masked-scaffold08885-abinit-gene-0.8, g22878, g36541, g67362, g72780, g50614, g78415, g36712, augustus_masked-scaffold22842-abinit-gene-0.0, maker-scaffold36727-augustus-gene-0.3, maker-scaffold04662-augustus-gene-0.23, g14949, g27366, g11927, maker-scaffold00249-augustus-gene-0.31, g103, maker-scaffold01881-snap-gene-0.31,
g21780, g80144, g1961, maker-scaffold18386-augustus-gene-0.5, snap_masked-scaffold08997-abinit-gene-0.6, g39017, augustus_masked-scaffold35559-abinit-gene-0.2, g34906, g39724, g39629, maker-scaffold04951-augustus-gene-0.12, maker-scaffold02346-augustus-gene-0.18, g23265, g25382, maker-scaffold16935-snap-gene-0.3, g51858, g29061, augustus_masked-scaffold05822-abinit-gene-0.0, g52653, augustus_masked-scaffold02709-abinit-gene-0.4, g74817, snap_masked-scaffold06432-abinit-gene-0.7, g68705, maker-scaffold07897-snap-gene-0.9, maker-scaffold00770-snap-gene-0.47,
g16594, g71221, augustus_masked-scaffold04043-abinit-gene-0.2, g49872, g30814, g79940, augustus_masked-scaffold02141-abinit-gene-0.1, maker-scaffold02516-snap-gene-0.21, maker-scaffold12161-augustus-gene-0.3, snap_masked-scaffold06229-abinit-gene-0.8, snap_masked-scaffold03308-abinit-gene-0.21, g78285, maker-scaffold06064-snap-gene-0.15, g12915, g78135, maker-scaffold00361-snap-gene-0.22, maker-scaffold03471-augustus-gene-0.17, g70607, augustus_masked-scaffold04746-abinit-gene-0.4, g40245, g23903, maker-scaffold00054-augustus-gene-1.45, maker-scaffold03099-snap-gene-0.26, g78092, maker-scaffold04746-snap-gene-0.20,
g78793, maker-scaffold04141-augustus-gene-0.7, g22014, g14623, g70044, g24373, g61207, g54017, maker-scaffold00653-snap-gene-0.49, g24044, g78366, g31116, maker-scaffold00050-snap-gene-1.60, maker-scaffold19146-snap-gene-0.3, g36612, maker-scaffold02999-augustus-gene-0.26, maker-scaffold09123-snap-gene-0.18, g75866, g651, g59342, g21397, snap_masked-scaffold00227-abinit-gene-0.21, g73049, g2322, g68679,
g15715, g77645, augustus_masked-scaffold05201-abinit-gene-0.1, g67174, maker-scaffold03025-augustus-gene-0.15, g70914, g50168, snap_masked-scaffold05020-abinit-gene-0.6, maker-scaffold03787-augustus-gene-0.23, maker-scaffold05857-augustus-gene-0.13, g72717, g76197, maker-scaffold00798-augustus-gene-0.46, g72205, g15208, g78243, g36079, maker-scaffold00802-snap-gene-0.44, g28176, g62578, g50479, augustus_masked-scaffold19076-abinit-gene-0.0, g54253, g78560, g36622,
g39966, snap_masked-scaffold20207-abinit-gene-0.1, g49411, snap_masked-scaffold35224-abinit-gene-0.2, augustus_masked-scaffold00930-abinit-gene-0.13, augustus_masked-scaffold23941-abinit-gene-0.1, g27534, g79676, g46769, g4124, maker-scaffold07949-snap-gene-0.12, g77454, g27025, maker-scaffold07881-snap-gene-0.14, g38376, maker-scaffold00657-augustus-gene-0.29, g24312, g78927, g34650, snap_masked-scaffold23433-abinit-gene-0.3, g69909, g32304, augustus_masked-scaffold01448-abinit-gene-0.6, g25493, g34926,
g6810, augustus_masked-scaffold00162-abinit-gene-0.4, augustus_masked-scaffold10964-abinit-gene-0.2, g7319, maker-scaffold29725-snap-gene-0.3, maker-scaffold02479-snap-gene-0.26, g75507, g22567, snap_masked-scaffold03271-abinit-gene-0.12, g77388, g47735, g841, augustus_masked-scaffold11108-abinit-gene-0.5, maker-scaffold03059-augustus-gene-0.22, g51673, g29302, g9944, g62414, g20895, g62654, g49780, g52654, augustus_masked-scaffold21075-abinit-gene-0.0, g78468, maker-scaffold05124-snap-gene-0.8,
g80095, augustus_masked-scaffold17627-abinit-gene-0.0, g16920, g64107, maker-scaffold08841-augustus-gene-0.2, g29511, g50107, g29616, g79236, maker-scaffold01240-snap-gene-0.25, g2507, g79280, g74298, g33478, augustus_masked-scaffold04832-abinit-gene-0.2, augustus_masked-scaffold02143-abinit-gene-0.9, maker-scaffold04467-augustus-gene-0.8, snap_masked-scaffold28814-abinit-gene-0.7, maker-scaffold01818-augustus-gene-0.23, maker-scaffold08547-snap-gene-0.11, maker-scaffold05333-snap-gene-0.22, g76437, g5752, g72076, g79878,
g19592, g35820, maker-scaffold00063-snap-gene-0.34, g67605, augustus_masked-scaffold09324-abinit-gene-0.0, g23124, maker-scaffold02013-snap-gene-0.19, maker-scaffold04469-snap-gene-0.19, maker-scaffold13046-snap-gene-0.8, g79939, g49977, g1643, g60184, augustus_masked-scaffold02194-abinit-gene-0.1, g38377, augustus_masked-scaffold01113-abinit-gene-0.16, maker-scaffold03228-snap-gene-0.26, g23156, maker-scaffold00995-augustus-gene-0.36, snap_masked-scaffold09803-abinit-gene-0.10, augustus_masked-scaffold15102-abinit-gene-0.0, g14527, g79078, g71666, g40929,
g1939, g42298, g66772, g18046, g55280, augustus_masked-scaffold00930-abinit-gene-0.12, g68601, g80108, maker-scaffold00310-augustus-gene-0.41, g78484, augustus_masked-scaffold08314-abinit-gene-0.2, maker-scaffold02350-augustus-gene-0.22, g58420, g63657, maker-scaffold23682-snap-gene-0.3, g75052, g71935, g23067, g4223, g43972, maker-scaffold03218-augustus-gene-0.21, g68269, snap_masked-scaffold05793-abinit-gene-0.11, maker-scaffold01302-augustus-gene-0.35, g80242,
augustus_masked-scaffold03145-abinit-gene-0.4, g15724, g79680, g46165, maker-scaffold39884-augustus-gene-0.4, g66165, g61289, g23640, g47595, g54324, augustus_masked-scaffold06371-abinit-gene-0.5, maker-scaffold02650-augustus-gene-0.19, maker-scaffold02009-augustus-gene-0.24, g76965, maker-scaffold02529-snap-gene-0.26, g43630, g46025, snap_masked-scaffold03590-abinit-gene-0.26, augustus_masked-scaffold06032-abinit-gene-0.0, g8572, augustus_masked-scaffold05278-abinit-gene-0.3, g18124, maker-scaffold04889-snap-gene-0.30, g13538, g72000,
g66094, augustus_masked-scaffold24977-abinit-gene-0.0, augustus_masked-scaffold12803-abinit-gene-0.0, maker-scaffold00432-snap-gene-0.37, augustus_masked-scaffold00530-abinit-gene-0.1, g15331, maker-scaffold06069-snap-gene-0.16, maker-scaffold10102-snap-gene-0.8, maker-scaffold04668-snap-gene-0.22, maker-scaffold00078-snap-gene-1.47, g56060, maker-scaffold05450-augustus-gene-0.11, augustus_masked-scaffold02282-abinit-gene-0.0, maker-scaffold00569-snap-gene-0.30, g31210, g66152, augustus_masked-scaffold00052-abinit-gene-1.2, augustus_masked-scaffold05304-abinit-gene-0.5, maker-scaffold04730-augustus-gene-0.13, g15420, g33084, g23128, snap_masked-scaffold00222-abinit-gene-1.19, maker-scaffold00386-snap-gene-0.25, g13852,
g34210, g28561, g72108, g67264, g23104, g18026, maker-scaffold00213-snap-gene-0.45, maker-scaffold00124-snap-gene-0.34, snap_masked-scaffold03404-abinit-gene-0.13, g77118, g73494, g37610, g24287, g33809, snap_masked-scaffold32004-abinit-gene-0.1, g29949, maker-scaffold01334-snap-gene-0.33, g74099, g67569, maker-scaffold13666-snap-gene-0.11, maker-scaffold00251-augustus-gene-0.36, g48250, g75733, g59583, g57917,
g75263, g75731, augustus_masked-scaffold05134-abinit-gene-0.4, snap_masked-scaffold15783-abinit-gene-0.1, g78020, g1452, g53260, g10517, g45495, augustus_masked-scaffold07974-abinit-gene-0.0, g10583, g10537, g33209, maker-scaffold03541-snap-gene-0.19, g65951, g72440, snap_masked-scaffold02245-abinit-gene-0.20, maker-scaffold06455-snap-gene-0.18, augustus_masked-scaffold04511-abinit-gene-0.7, g69001, maker-scaffold03755-augustus-gene-0.21, maker-scaffold02488-snap-gene-0.35, g57261, g80133, maker-scaffold01485-augustus-gene-0.31,
maker-scaffold04344-augustus-gene-0.9, maker-scaffold04448-snap-gene-0.14, maker-scaffold20983-augustus-gene-0.4, g36831, g39043, g75992, g69498, g52311, g13554, maker-scaffold01425-snap-gene-0.54, g33221, g71062, augustus_masked-scaffold07837-abinit-gene-0.5, g44922, maker-scaffold01859-augustus-gene-0.27, g27239, g29300, g40106, maker-scaffold01663-augustus-gene-0.33, g55270, g64766, g40844, g77193, g80081, augustus_masked-scaffold03237-abinit-gene-0.3,
augustus_masked-scaffold03115-abinit-gene-0.4, g2895, g39372, maker-scaffold05904-augustus-gene-0.18, g37164, g44652, g58921, g34006, g12170, g28485, maker-scaffold00345-augustus-gene-0.35, g78508, maker-scaffold09299-snap-gene-0.12, g9452, augustus_masked-scaffold05899-abinit-gene-0.3, snap_masked-scaffold05972-abinit-gene-0.7, g2438, maker-scaffold04142-snap-gene-0.16, maker-scaffold03827-augustus-gene-0.17, snap_masked-scaffold01585-abinit-gene-0.19, g41851, maker-scaffold04391-augustus-gene-0.14, augustus_masked-scaffold06933-abinit-gene-0.1, g2053, g42876,
g71999, g20701, augustus_masked-scaffold03181-abinit-gene-0.7, g68893, maker-scaffold06108-augustus-gene-0.11, augustus_masked-scaffold35028-abinit-gene-0.1, augustus_masked-scaffold02662-abinit-gene-0.6, maker-scaffold04302-snap-gene-0.17, g46495, maker-scaffold01633-augustus-gene-0.17, maker-scaffold01391-augustus-gene-0.14, g53723, augustus_masked-scaffold01541-abinit-gene-0.10, g33188, augustus_masked-scaffold09596-abinit-gene-0.3, maker-scaffold06085-snap-gene-0.17, g67128, maker-scaffold01262-augustus-gene-0.36, maker-scaffold05317-snap-gene-0.17, augustus_masked-scaffold18224-abinit-gene-0.1, g3464, maker-scaffold00978-augustus-gene-0.43, augustus_masked-scaffold03655-abinit-gene-0.3, g50161, g39820,
maker-scaffold00309-augustus-gene-1.20, maker-scaffold00074-augustus-gene-0.31, g75929, maker-scaffold04665-augustus-gene-0.12, g57007, g19795, maker-scaffold02342-snap-gene-0.23, maker-scaffold02140-augustus-gene-0.22, g49937, g36553, augustus_masked-scaffold04242-abinit-gene-0.0, g75371, g37381, g78211, maker-scaffold02941-snap-gene-0.20, g380, maker-scaffold04150-augustus-gene-0.12, maker-scaffold02162-snap-gene-0.25, g5633, maker-scaffold10256-snap-gene-0.1, g24958, maker-scaffold00938-augustus-gene-0.32, g49218, g72022, maker-scaffold03416-snap-gene-0.30,
g14772, maker-scaffold00172-augustus-gene-1.38, snap_masked-scaffold10795-abinit-gene-0.5, g42335, augustus_masked-scaffold06517-abinit-gene-0.7, g30467, g53437, g73503, g5217, g73782, augustus_masked-scaffold14169-abinit-gene-0.1, maker-scaffold02528-snap-gene-0.33, g9095, g18641, g62779, g41160, maker-scaffold07511-augustus-gene-0.7, g51885, snap_masked-scaffold01602-abinit-gene-0.13, maker-scaffold00745-augustus-gene-0.38, maker-scaffold13577-snap-gene-0.9, maker-scaffold19661-augustus-gene-0.5, g71153, augustus_masked-scaffold00214-abinit-gene-0.0, g67829,
g78845, maker-scaffold01594-augustus-gene-0.20, maker-scaffold06178-snap-gene-0.14, g21016, g51287, g68788, augustus_masked-scaffold03282-abinit-gene-0.2, g39329, g73451, g80040, g60531, g79199, g17205, maker-scaffold07854-snap-gene-0.23, g65368, g10777, g36817, g63404, augustus_masked-scaffold02485-abinit-gene-0.7, g80169, g72904, augustus_masked-scaffold02459-abinit-gene-0.7, maker-scaffold08886-augustus-gene-0.8, maker-scaffold00036-augustus-gene-1.33, augustus_masked-scaffold31066-abinit-gene-0.1,
maker-scaffold04070-snap-gene-0.14, g52430, g39807, g77516, g78978, maker-scaffold01061-augustus-gene-0.30, g75968, g9980, snap_masked-scaffold03390-abinit-gene-0.20, g80204, g13134, g79866, maker-scaffold00814-snap-gene-0.37, maker-scaffold05209-snap-gene-0.14, g19821, maker-scaffold02132-augustus-gene-0.23, g34852, g80078, g1555, g72506, g27071, maker-scaffold00198-snap-gene-1.27, g34648, g19603, g35074,
g68883, g6187, g77235, g80153, g72044, maker-scaffold01004-augustus-gene-0.38, maker-scaffold10821-augustus-gene-0.7, maker-scaffold20114-augustus-gene-0.2, maker-scaffold00058-snap-gene-1.33, g43164, g46583, g70418, g19372, augustus_masked-scaffold08689-abinit-gene-0.0, g49749, g77560, g25608, snap_masked-scaffold04903-abinit-gene-0.8, g3406, g80273, g8050, augustus_masked-scaffold05003-abinit-gene-0.1, g2558, g20107, maker-scaffold02981-snap-gene-0.26,
g80193, g43225, g76320, g79668, maker-scaffold05953-snap-gene-0.11, maker-scaffold14132-snap-gene-0.7, maker-scaffold08510-augustus-gene-0.13, maker-scaffold01862-augustus-gene-0.28, augustus_masked-scaffold08962-abinit-gene-0.1, g74885, maker-scaffold04977-augustus-gene-0.13, g52909, g78965, g6972, maker-scaffold00267-snap-gene-1.13, g28594, g20493, maker-scaffold16405-snap-gene-0.9, maker-scaffold00506-snap-gene-0.31, g78173, g17963, g3488, maker-scaffold01507-augustus-gene-0.27, maker-scaffold03162-snap-gene-0.26, g1471,
maker-scaffold02132-augustus-gene-0.27, g41519, g31098, g65883, g46231, g59166, augustus_masked-scaffold05894-abinit-gene-0.0, g42146, g78623, g14185, maker-scaffold01188-snap-gene-0.34, augustus_masked-scaffold06487-abinit-gene-0.1, g21273, augustus_masked-scaffold07419-abinit-gene-0.3, g78281, maker-scaffold00244-augustus-gene-0.37, g54244, g77087, g21900, g66773, maker-scaffold00059-augustus-gene-1.42, augustus_masked-scaffold00059-abinit-gene-1.14, g24964, g45513, g77262,
g15228, maker-scaffold02841-snap-gene-0.29, g49708, augustus_masked-scaffold00956-abinit-gene-0.9, g11014, g68766, maker-scaffold01545-augustus-gene-0.17, g67400, g7507, maker-scaffold03228-augustus-gene-0.18, snap_masked-scaffold01457-abinit-gene-0.23, g70111, augustus_masked-scaffold01518-abinit-gene-0.4, augustus_masked-scaffold01576-abinit-gene-0.12, g11496, g39278, g51266, maker-scaffold11477-snap-gene-0.9, g20669, g10847, g30666, g25238, g49043, snap_masked-scaffold03248-abinit-gene-0.4, maker-scaffold08222-augustus-gene-0.10,
g80263, g47755, g63662, g78350, g65971, g78386, maker-scaffold14380-snap-gene-0.7, g52956, g58858, g7414, g19144, augustus_masked-scaffold01130-abinit-gene-0.1, g5321, g57662, maker-scaffold15481-augustus-gene-0.8, g33223, augustus_masked-scaffold34747-abinit-gene-0.1, g78459, augustus_masked-scaffold02392-abinit-gene-0.0, g18131, g32479, g14080, augustus_masked-scaffold00084-abinit-gene-1.17, g3948, g11928,
g23550, maker-scaffold07102-snap-gene-0.19, maker-scaffold02428-augustus-gene-0.21, g15356, g73607, g73647, g33211, g43274, g53969, g11282, maker-scaffold06358-snap-gene-0.19, g23498, g79262, g60922, maker-scaffold00387-augustus-gene-0.24, g79102, g46232, maker-scaffold20165-snap-gene-0.4, maker-scaffold02645-augustus-gene-0.24, augustus_masked-scaffold00703-abinit-gene-0.10, g60743, g69884, maker-scaffold02536-augustus-gene-0.17, g7898, g69427,
g79263, maker-scaffold02648-snap-gene-0.13, maker-scaffold27364-augustus-gene-0.3, g36379, augustus_masked-scaffold07939-abinit-gene-0.1, maker-scaffold01669-snap-gene-0.32, maker-scaffold05939-snap-gene-0.19, g77098, g76198, g21335, g35661, g17932, g18251, maker-scaffold06380-snap-gene-0.9, augustus_masked-scaffold04667-abinit-gene-0.6, g71741, g66923, augustus_masked-scaffold02461-abinit-gene-0.0, snap_masked-scaffold18865-abinit-gene-0.1, g45310, g36625, g79320, g20167, g43326, g74853,
g72362, g71139, g75301, maker-scaffold01198-augustus-gene-0.27, g73664, augustus_masked-scaffold09971-abinit-gene-0.2, augustus_masked-scaffold07507-abinit-gene-0.2, g50574, snap_masked-scaffold02167-abinit-gene-0.10, g54117, maker-scaffold02634-augustus-gene-0.20, g19392, g65475, snap_masked-scaffold39435-abinit-gene-0.2, g20905, g1226, g75486, g38150, g7066, g23270, g9512, maker-scaffold10644-augustus-gene-0.7, g41098, augustus_masked-scaffold05722-abinit-gene-0.0, g18090,
g58174, g4576, g57943, g66048, g62513, g78136, snap_masked-scaffold00136-abinit-gene-1.25, g49549, maker-scaffold15950-snap-gene-0.6, g5805, g53259, augustus_masked-scaffold00362-abinit-gene-0.0, g79805, g45742, maker-scaffold00133-augustus-gene-1.20, augustus_masked-scaffold02823-abinit-gene-0.3, g75297, g38501, g5600, maker-scaffold07062-snap-gene-0.18, g17092, g32293, g23346, maker-scaffold01976-snap-gene-0.35, maker-scaffold27916-snap-gene-0.6,
maker-scaffold10426-snap-gene-0.8, g74818, maker-scaffold05664-snap-gene-0.9, g61902, augustus_masked-scaffold10645-abinit-gene-0.0, g72819, maker-scaffold03075-augustus-gene-0.21, g31298, g67748, g52155, g72547, snap_masked-scaffold01414-abinit-gene-0.21, maker-scaffold06412-augustus-gene-0.14, maker-scaffold06646-snap-gene-0.13, maker-scaffold11691-snap-gene-0.10, g10009, g47062, g1591, g54287, g74963, g60995, maker-scaffold19641-snap-gene-0.6, g77122, g44345, augustus_masked-scaffold23466-abinit-gene-0.0,
g35541, g61839, g48730, g42112, g16018, g53542, maker-scaffold24368-snap-gene-0.1, g35223, g8638, g7420, g78772, g8709, g57800, g51573, maker-scaffold06432-augustus-gene-0.15, g49292, g37908, g48698, maker-scaffold04102-augustus-gene-0.32, g37472, maker-scaffold04203-snap-gene-0.21, maker-scaffold00805-augustus-gene-0.57, g52438, g72556, g47024,
g12579, maker-scaffold01849-augustus-gene-0.30, g77452, augustus_masked-scaffold04656-abinit-gene-0.0, g51027, g75235, maker-scaffold00668-snap-gene-0.46, g51935, augustus_masked-scaffold04006-abinit-gene-0.3, maker-scaffold09415-augustus-gene-0.11, g27008, g22482, augustus_masked-scaffold00100-abinit-gene-0.5, g77984, augustus_masked-scaffold09467-abinit-gene-0.1, maker-scaffold08589-snap-gene-0.12, g77674, snap_masked-scaffold34100-abinit-gene-0.3, g77065, snap_masked-scaffold02594-abinit-gene-0.13, maker-scaffold04851-augustus-gene-0.19, g34372, maker-scaffold00820-snap-gene-0.47, maker-scaffold14789-snap-gene-0.10, maker-scaffold03211-snap-gene-0.31,
g35982, augustus_masked-scaffold01748-abinit-gene-0.5, g37027, augustus_masked-scaffold01600-abinit-gene-0.4, maker-scaffold01606-augustus-gene-0.25, g69043, maker-scaffold00476-snap-gene-0.43, augustus_masked-scaffold35028-abinit-gene-0.2, g74254, g77395, g23514, g66835, g33641, g42276, g47695, maker-scaffold01186-snap-gene-0.47, maker-scaffold02009-augustus-gene-0.25, maker-scaffold04613-snap-gene-0.19, g65771, maker-scaffold10054-snap-gene-0.9, snap_masked-scaffold00059-abinit-gene-1.19, maker-scaffold00166-snap-gene-1.46, snap_masked-scaffold00661-abinit-gene-0.26, g77144, maker-scaffold01809-augustus-gene-0.16,
g35025, augustus_masked-scaffold03498-abinit-gene-0.11, maker-scaffold00937-snap-gene-0.36, g78733, maker-scaffold18037-snap-gene-0.3, g38546, g16744, g78582, g5631, maker-scaffold13542-augustus-gene-0.4, maker-scaffold01470-augustus-gene-0.25, g17261, augustus_masked-scaffold02300-abinit-gene-0.7, maker-scaffold14337-snap-gene-0.5, maker-scaffold00213-snap-gene-0.38, g77025, snap_masked-scaffold07879-abinit-gene-0.6, g56657, g78192, g33661, g7641, maker-scaffold01954-augustus-gene-0.26, maker-scaffold16806-augustus-gene-0.5, g30640, g43648

Regulon: augustus_masked-scaffold04597-abinit-gene-0.0 targets
